Tetrahydrofolate interconversion in Olsenella profusa F0195

Class: One-carbon metabolism. Proteins placed by automatic annotation (unreviewed entries).

Member: methylenetetrahydrofolate reductase (NADH) (EC 1.5.1.54); methylenetetrahydrofolate reductase [NAD(P)H] (EC 1.5.1.20). Genes: HMPREF1316_0684 (U2V0L2)
  (6S)-5-methyl-5,6,7,8-tetrahydrofolate + NAD(+) = (6R)-5,10-methylene-5,6,7,8-tetrahydrofolate + NADH + H(+) [RHEA:19821]
Member: formate--tetrahydrofolate ligase (EC 6.3.4.3). Genes: fhs (HMPREF1316_0160, U2V689)
  (6S)-5,6,7,8-tetrahydrofolate + formate + ATP = (6R)-10-formyltetrahydrofolate + ADP + phosphate [RHEA:20221]
Member: methylenetetrahydrofolate dehydrogenase (NADP(+)) (EC 1.5.1.5); methenyltetrahydrofolate cyclohydrolase (EC 3.5.4.9). Genes: folD (HMPREF1316_0162, U2UZ44)
  (6R)-5,10-methylene-5,6,7,8-tetrahydrofolate + NADP(+) = (6R)-5,10-methenyltetrahydrofolate + NADPH [RHEA:22812]
  (6R)-5,10-methenyltetrahydrofolate + H2O = (6R)-10-formyltetrahydrofolate + H(+) [RHEA:23700]
